B series fagopyritols biosynthesis

Organism: Glycine max
Source: SoyCyc table of 20230103 (computationally predicted pathway/genome database)

Identifier: PWY-5379
Synonyms: fagopyritol B1 biosynthesis
Pathway class: Cyclitol Degradation; Sugar Derivative Biosynthesis
Linked pathways: 1D-chiro-inositol -> A series fagopyritols biosynthesis
Expected taxonomic range: Fabaceae; Caryophyllales
Expected taxonomic range: Fabaceae; Caryophyllales
References: PMID 11093720, 9599801, 11284502, 15337459

Summary (from the reference record of this pathway):
General Information: Fagopyritols are galactosyl cyclitols found primarily in seeds of buckwheat (Fagopyrum esculentum). Whereas maturing embryos of many plant seeds accumulate raffinose, stachyose and verbascose (in addition to sucrose) as the predominant soluble sugars, maturing embryos of buckwheat seeds accumulate fagopyritols. These compounds are grouped into two main series: A and B, which differ from the positioning of the O-α-D-galactopyranosyl linkage to 1D-chiro-inositol [(1->3) for A series, (1->2) for B series]. The first fagopyritol of the B series is termed fagopyritol B1. The subsequent di- and tri-galactopyranosyl-fagopyritols (B2 and B3) result from the addition of galactosyl units linked in (1->6)-O-α-D-galactopyranosyl to fagopyritol B1. Fagopyritols of the B series have been detected in several species: lupins, soybean, chickpea, sugar beet and jojoba. Fagopyritols have attracted attention as they are structurally similar to a galactosamine derivative of D-chiro-inositol, a putative insulin mediator, and may be useful in the treatment of non-insulin-dependent diabetes mellitus and polycystic ovary syndrome (for references, see the introduction of [PMID 11093720]). Key Notes on the enzymes: Crude extracts from immature embryos harvested 20 days after pollination or from buckwheat bran prepared from mature dry seeds did not show any fagopyritol synthase activity using galactinol as galactosyl donor. The same experiments was successful in producing fagopyritol B1 using UDP-galactose instead of galactinol, suggesting that fagopyritol synthases might be homologous to galactinol synthases (GolS). Using conserved oligonucleotide sequences of GolS, two fagopyritol synthases genes (G-9730 and G-9731) were identified from cDNA libraries of buckwheat developing seeds harvested 20­25 days after pollination. The enzymes catalyze the formation of fagopyritol A1 and B1 but not the subsequent compounds in the series. To date, no enzymes have been identified that can catalyze the formation of fagopyritols A2, B2, A3 or B3. The enzyme(s) responsible for the linkage of additional galactosyl units has(have) not yet been identified.

Reaction steps:
1. UDP-α-D-galactose + 1D-chiro-inositol => H+ + fagopyritol B1 + UDP (EC 2.4.1.-; RXN-8435)
   enzyme: fagopyritol B1 synthase, encoded by GolS
2. fagopyritol B1 + a D-galactoside => fagopyritol B2 (RXN-8436)
   no enzyme is linked to this step in the database
3. fagopyritol B2 + a D-galactoside => fagopyritol B3 (RXN-8437)
   no enzyme is linked to this step in the database

Genes (1): GOLS
